Dimethylallyl diphosphate biosynthesis in Viridibacillus arenosi FSL R5-213

Class: Isoprenoid biosynthesis. Proteins placed by automatic annotation (unreviewed entries).

Sub-pathway: dimethylallyl diphosphate from (2E)-4-hydroxy-3-methylbutenyl diphosphate
Step 1 of 1: 4-hydroxy-3-methylbut-2-enyl diphosphate reductase (EC 1.17.7.4). Genes: ispH (C176_15032, W4EP03)
  isopentenyl diphosphate + 2 oxidized [2Fe-2S]-[ferredoxin] + H2O = (2E)-4-hydroxy-3-methylbut-2-enyl diphosphate + 2 reduced [2Fe-2S]-[ferredoxin] + 2 H(+) [RHEA:24488]
  dimethylallyl diphosphate + 2 oxidized [2Fe-2S]-[ferredoxin] + H2O = (2E)-4-hydroxy-3-methylbut-2-enyl diphosphate + 2 reduced [2Fe-2S]-[ferredoxin] + 2 H(+) [RHEA:24825]
